N-acetylneuraminate degradation in Pseudoalteromonas porphyrae

Class: Amino-sugar metabolism. Proteins placed by automatic annotation (unreviewed entries).

Sub-pathway: D-fructose 6-phosphate from N-acetylneuraminate
Step 5 of 5: glucosamine-6-phosphate deaminase (EC 3.5.99.6). Genes: nagB (ADS77_17175, A0A0N1EFA9)
  alpha-D-glucosamine 6-phosphate + H2O = beta-D-fructose 6-phosphate + NH4(+) [RHEA:12172]
